Polypeptide chain elongation in Calditerricola satsumensis

Class: Protein biosynthesis. Proteins placed by automatic annotation (unreviewed entries).

Other members. Genes: efp (GCM10007043_03800, A0A8J3B8L8)
